# Cellular respiration > glycolysis > cytosolic glycolysis > phosphoglycerate kinase

Organism: Lolium perenne
Source: MapMan bin assignment (PLAZA 5.0)

Genes assigned to this bin (1):
- V3.Lp_chr6_0G4892

Identifier: 2.1.1.5
Parent bin: Cellular respiration > glycolysis > cytosolic glycolysis
